# Non-homologous end-joining - Pseudoxanthomonas spadix
KEGG pathway psd03450
Organism: Pseudoxanthomonas spadix (Prokaryotes > Bacteria > other Gammaproteobacteria > Pseudoxanthomonas)
The steps and any description are KEGG's general ones. This genome's genes are matched to them by orthology.
Class: Genetic Information Processing > Replication and repair

Genes:
* DSC_15035: hypothetical protein [K10979]
* DSC_15030: DNA ligase D [K01971; EC 6.5.1.1]
